Glycolysis in Rothia aeria F0474

Class: Carbohydrate degradation. Proteins placed by automatic annotation (unreviewed entries).

Sub-pathway: D-glyceraldehyde 3-phosphate and glycerone phosphate from D-glucose
Step 2 of 4: glucose-6-phosphate isomerase (EC 5.3.1.9). Genes: pgi (HMPREF1324_1511, I0UV98)
  alpha-D-glucose 6-phosphate = beta-D-fructose 6-phosphate [RHEA:11816]
Step 3 of 4: 6-phosphofructokinase (EC 2.7.1.11). Genes: pfkA (HMPREF1324_1307, I0UUC4)
  beta-D-fructose 6-phosphate + ATP = beta-D-fructose 1,6-bisphosphate + ADP + H(+) [RHEA:16109]
Step 4 of 4: fructose-bisphosphate aldolase (EC 4.1.2.13). Genes: fbaA (HMPREF1324_0143, I0USG3)
  beta-D-fructose 1,6-bisphosphate = D-glyceraldehyde 3-phosphate + dihydroxyacetone phosphate [RHEA:14729]

Sub-pathway: D-glyceraldehyde 3-phosphate from glycerone phosphate
Step 1 of 1: triose-phosphate isomerase (EC 5.3.1.1). Genes: tpiA (HMPREF1324_0756, I0UW89)
  D-glyceraldehyde 3-phosphate = dihydroxyacetone phosphate [RHEA:18585]

Sub-pathway: pyruvate from D-glyceraldehyde 3-phosphate
Step 2 of 5: phosphoglycerate kinase (EC 2.7.2.3). Genes: pgk (HMPREF1324_0755, I0UVM3)
  (2R)-3-phosphoglycerate + ATP = (2R)-3-phospho-glyceroyl phosphate + ADP [RHEA:14801]
Step 3 of 5: phosphoglycerate mutase (2,3-diphosphoglycerate-dependent) (EC 5.4.2.11); phosphoglycerate mutase (2,3-diphosphoglycerate-independent) (EC 5.4.2.12). Genes: gpmA (HMPREF1324_1706, I0UUP2)
  (2R)-2-phosphoglycerate = (2R)-3-phosphoglycerate [RHEA:15901]
Step 4 of 5: phosphopyruvate hydratase (EC 4.2.1.11). Genes: eno (HMPREF1324_0604, I0USW8)
  (2R)-2-phosphoglycerate = phosphoenolpyruvate + H2O [RHEA:10164]
Step 5 of 5: pyruvate kinase (EC 2.7.1.40). Genes: pyk (HMPREF1324_1241, I0UTL9)
  pyruvate + ATP = phosphoenolpyruvate + ADP + H(+) [RHEA:18157]
